Solute transport > carrier-mediated transport > APC superfamily > AAAP family > gamma-aminobutyric acid transporter (GAT)
Beta vulgaris, MapMan bin assignment (PLAZA 5.0)

Identifier: 24.2.3.4.6
Parent bin: Solute transport > carrier-mediated transport > APC superfamily > AAAP family

Genes assigned to this bin (3):
- EL10Ac9g21060
- EL10Ac5g12893
- EL10Ac9g21065
